Organism: Actinidia chinensis
Source: MapMan bin assignment (PLAZA 5.0)

Genes assigned to this bin (1):
- Actinidia15538

MapMan bin: Protein modification > targeting peptide maturation > plastid > stromal processing peptidase (SPP)
Identifier: 18.11.3.5
Parent bin: Protein modification > targeting peptide maturation > plastid
